Entner-Doudoroff pathway in Hyphococcus flavus MCCC 1K03223

Genome GCF_028748065.1 (Alphaproteobacteria); 1 of 1 orthologous groups present.

- Eda, 2-keto-3-deoxy-6-phosphogluconate aldolase (COG0800; EC 4.1.2.14): PUV54_RS08965 (WP_274491878.1, 210 aa)
  2-dehydro-3-deoxy-6-phospho-D-gluconate = D-glyceraldehyde 3-phosphate + pyruvate
